Organism: Gordonia sihwensis NBRC 108236. Proteins placed by automatic annotation (unreviewed entries).

Sub-pathway: IMP from 5-formamido-1-(5-phospho-D-ribosyl)imidazole-4-carboxamide
Step 1 of 1: IMP cyclohydrolase (EC 3.5.4.10); phosphoribosylaminoimidazolecarboxamide formyltransferase (EC 2.1.2.3). Genes: purH (GSI01S_02_00900, L7LEX7)
  IMP + H2O = 5-formamido-1-(5-phospho-D-ribosyl)imidazole-4-carboxamide [RHEA:18445]
  (6R)-10-formyltetrahydrofolate + 5-amino-1-(5-phospho-beta-D-ribosyl)imidazole-4-carboxamide = 5-formamido-1-(5-phospho-D-ribosyl)imidazole-4-carboxamide + (6S)-5,6,7,8-tetrahydrofolate [RHEA:22192]

Sub-pathway: N(1)-(5-phospho-D-ribosyl)glycinamide from 5-phospho-alpha-D-ribose 1-diphosphate
Step 1 of 2: amidophosphoribosyltransferase (EC 2.4.2.14). Genes: purF (GSI01S_09_00490, L7LJV9)
  5-phospho-beta-D-ribosylamine + L-glutamate + diphosphate = 5-phospho-alpha-D-ribose 1-diphosphate + L-glutamine + H2O [RHEA:14905]
Step 2 of 2: phosphoribosylamine--glycine ligase (EC 6.3.4.13). Genes: purD (GSI01S_25_00690, L7LMF6)
  5-phospho-beta-D-ribosylamine + glycine + ATP = N(1)-(5-phospho-beta-D-ribosyl)glycinamide + ADP + phosphate + H(+) [RHEA:17453]

Sub-pathway: N(2)-formyl-N(1)-(5-phospho-D-ribosyl)glycinamide from N(1)-(5-phospho-D-ribosyl)glycinamide (10-formyl THF route)
Step 1 of 1: phosphoribosylglycinamide formyltransferase 1 (EC 2.1.2.2). Genes: purN (GSI01S_02_00890, L7LHA5)
  N(1)-(5-phospho-beta-D-ribosyl)glycinamide + (6R)-10-formyltetrahydrofolate = N(2)-formyl-N(1)-(5-phospho-beta-D-ribosyl)glycinamide + (6S)-5,6,7,8-tetrahydrofolate + H(+) [RHEA:15053]

Sub-pathway: N(2)-formyl-N(1)-(5-phospho-D-ribosyl)glycinamide from N(1)-(5-phospho-D-ribosyl)glycinamide (formate route)
Step 1 of 1: phosphoribosylglycinamide formyltransferase 2 (EC 6.3.1.21). Genes: purT (GSI01S_11_00980, L7LI05)
  N(1)-(5-phospho-beta-D-ribosyl)glycinamide + formate + ATP = N(2)-formyl-N(1)-(5-phospho-beta-D-ribosyl)glycinamide + ADP + phosphate + H(+) [RHEA:24829]

Sub-pathway: 5-amino-1-(5-phospho-D-ribosyl)imidazole from N(2)-formyl-N(1)-(5-phospho-D-ribosyl)glycinamide
Step 1 of 2: phosphoribosylformylglycinamidine synthase (EC 6.3.5.3). Genes: purL (GSI01S_09_00580, L7LI30), purS (GSI01S_25_00570, L7LLZ8)
  N(2)-formyl-N(1)-(5-phospho-beta-D-ribosyl)glycinamide + L-glutamine + ATP + H2O = 2-formamido-N(1)-(5-O-phospho-beta-D-ribosyl)acetamidine + L-glutamate + ADP + phosphate + H(+) [RHEA:17129]
Step 1 of 2: phosphoribosylformylglycinamidine synthase (EC 6.3.5.3); glutaminase (EC 3.5.1.2). Genes: purQ (GSI01S_25_00560, L7LPC4)
  N(2)-formyl-N(1)-(5-phospho-beta-D-ribosyl)glycinamide + L-glutamine + ATP + H2O = 2-formamido-N(1)-(5-O-phospho-beta-D-ribosyl)acetamidine + L-glutamate + ADP + phosphate + H(+) [RHEA:17129]
  L-glutamine + H2O = L-glutamate + NH4(+) [RHEA:15889]
Step 2 of 2: phosphoribosylformylglycinamidine cyclo-ligase (EC 6.3.3.1). Genes: purM (GSI01S_09_00480, L7LI18)
  2-formamido-N(1)-(5-O-phospho-beta-D-ribosyl)acetamidine + ATP = 5-amino-1-(5-phospho-beta-D-ribosyl)imidazole + ADP + phosphate + H(+) [RHEA:23032]

Sub-pathway: 5-amino-1-(5-phospho-D-ribosyl)imidazole-4-carboxylate from 5-amino-1-(5-phospho-D-ribosyl)imidazole (N5-CAIR route)
Step 1 of 2: 5-(carboxyamino)imidazole ribonucleotide synthase (EC 6.3.4.18). Genes: purK (GSI01S_14_00860, L7LJN5)
  5-amino-1-(5-phospho-beta-D-ribosyl)imidazole + hydrogencarbonate + ATP = 5-carboxyamino-1-(5-phospho-D-ribosyl)imidazole + ADP + phosphate + 2 H(+) [RHEA:19317]
Step 2 of 2: 5-(carboxyamino)imidazole ribonucleotide mutase (EC 5.4.99.18). Genes: purE (GSI01S_14_00810, L7LJN0)
  5-carboxyamino-1-(5-phospho-D-ribosyl)imidazole + H(+) = 5-amino-1-(5-phospho-D-ribosyl)imidazole-4-carboxylate [RHEA:13193]

Sub-pathway: 5-amino-1-(5-phospho-D-ribosyl)imidazole-4-carboxamide from 5-amino-1-(5-phospho-D-ribosyl)imidazole-4-carboxylate
Step 1 of 2: phosphoribosylaminoimidazolesuccinocarboxamide synthase (EC 6.3.2.6). Genes: purC (GSI01S_25_00620, L7LM04)
  5-amino-1-(5-phospho-D-ribosyl)imidazole-4-carboxylate + L-aspartate + ATP = (2S)-2-[5-amino-1-(5-phospho-beta-D-ribosyl)imidazole-4-carboxamido]succinate + ADP + phosphate + 2 H(+) [RHEA:22628]
Step 2 of 2: adenylosuccinate lyase (EC 4.3.2.2). Genes: purB (GSI01S_25_00630, L7LL88)
  N(6)-(1,2-dicarboxyethyl)-AMP = fumarate + AMP [RHEA:16853]
  (2S)-2-[5-amino-1-(5-phospho-beta-D-ribosyl)imidazole-4-carboxamido]succinate = 5-amino-1-(5-phospho-beta-D-ribosyl)imidazole-4-carboxamide + fumarate [RHEA:23920]

Sub-pathway: formate from 10-formyl-5,6,7,8-tetrahydrofolate
Step 1 of 1: formyltetrahydrofolate deformylase (EC 3.5.1.10). Genes: purU (GSI01S_26_00030, L7LMH8)
  (6R)-10-formyltetrahydrofolate + H2O = (6S)-5,6,7,8-tetrahydrofolate + formate + H(+) [RHEA:19833]

Pathway: IMP biosynthesis via de novo pathway (purine metabolism) in Gordonia sihwensis NBRC 108236.
